Alanine and Aspartate Metabolism in Azospirillum humicireducens SgZ 5
Subsystem of EMBL GEMs Azospirillum humicireducens SgZ 5, a genome-scale metabolic model of Azospirillum humicireducens SgZ 5. It holds 6 reactions and 7 genes.
The model file names no subsystems; reactions are grouped by the subsystem or pathway that their identifiers have in BiGG, VMH, KEGG or MetaCyc, so a group may be only a fragment of its pathway.

reaction | equation | compartment | EC | gene rule | PMID
ALAR: Alanine racemase | L-Alanine ⇌ D-Alanine | cytosol | 5.1.1.1 | WP_082860833.1 | -
DAAD: D-Amino acid dehydrogenase | D-Alanine + FAD + H2O → FADH2 + Ammonium + Pyruvate | cytosol | 1.4.99.1 | WP_063635881.1 | -
ALATA_L: L-alanine transaminase | 2-Oxoglutarate + L-Alanine ⇌ L-Glutamate + Pyruvate | cytosol | 2.6.1.2 | WP_063634690.1 | -
ASPTA: Aspartate transaminase | 2-Oxoglutarate + L-Aspartate ⇌ L-Glutamate + Oxaloacetate | cytosol | 2.6.1.1 | WP_063635209.1 or WP_063635866.1 or WP_063636187.1 | -
ASNN: L-asparaginase | L-Asparagine + H2O → L-Aspartate + Ammonium | cytosol | 3.5.1.38 | WP_063633563.1 | -
ASNNpp: L-asparaginase | L-Asparagine + H2O → L-Aspartate + Ammonium | periplasm | 3.5.1.38 | WP_063633563.1 | -